Pathway: Various types of N-glycan biosynthesis - Ylistrum balloti (Ballot's saucer scallop)
KEGG pathway yba00513
Organism: Ylistrum balloti (Ballot's saucer scallop) (Eukaryotes > Animals > other Protostomes > Mollusks)
Derived from the reference map by orthology, which does not show that the pathway is active here.
Only part of this genome's gene assignments is listed here.
Class: Metabolism > Glycan biosynthesis and metabolism

[Reactions]
(Glc)3 (GlcNAc)2 (Man)9 (PP-Dol)1 + Protein asparagine => Dolichyl diphosphate + (Glc)3 (GlcNAc)2 (Man)9 (Asn)1. Protein asparagine + G00008 <=> Dolichyl diphosphate + G00009 (R05976, EC 2.4.99.18). Catalysed by dolichyl-diphosphooligosaccharide---protein glycosyltransferase subunit 1 (ribophorin I): 132549253; dolichyl-diphosphooligosaccharide---protein glycosyltransferase subunit 2 (ribophorin II): 132557224; dolichyl-diphosphooligosaccharide---protein glycosyltransferase subunit DDOST/WBP1: 132557450; dolichyl-diphosphooligosaccharide---protein glycosyltransferase subunit MAGT1/TUSC3: 132560229; oligosaccharyltransferase complex subunit OSTC: 132546384; dolichyl-diphosphooligosaccharide--protein glycosyltransferase subunit KCP2: 132544152.
(GlcNAc)2 (Man)9 (Asn)1 => (GlcNAc)2 (Man)8 (Asn)1. H2O + G00011 <=> D-Mannose + G10694 (R06722, EC 3.2.1.209). Catalysed by endoplasmic reticulum Man9GlcNAc2 1,2-alpha-mannosidase: 132549757.
(GlcNAc)2 (Man)8 (Asn)1 => (GlcNAc)2 (Man)5 (Asn)1. G10694 + 3 H2O <=> G00012 + 3 D-Mannose (R12479, EC 3.2.1.113). Catalysed by mannosyl-oligosaccharide alpha-1,2-mannosidase: 132559080.
(GlcNAc)2 (Man)5 (Asn)1 => (GlcNAc)3 (Man)5 (Asn)1. UDP-N-acetyl-D-glucosamine + G00012 <=> UDP + G00013 (R05983, EC 2.4.1.101). Catalysed by alpha-1,3-mannosyl-glycoprotein beta-1,2-N-acetylglucosaminyltransferase: 132546343.
(GlcNAc)3 (Man)5 (Asn)1 => (GlcNAc)3 (Man)3 (Asn)1. G00013 + 2 H2O <=> G00014 + 2 alpha-D-Mannose (R05984, EC 3.2.1.114). Catalysed by alpha-mannosidase II: 132543537.
(GlcNAc)3 (Man)3 (Asn)1 => (GlcNAc)4 (Man)3 (Asn)1. UDP-N-acetyl-D-glucosamine + G00014 <=> UDP + G00015 (R05985, EC 2.4.1.143). Catalysed by alpha-1,6-mannosyl-glycoprotein beta-1,2-N-acetylglucosaminyltransferase: 132554057.
(GlcNAc)4 (Man)3 (Asn)1 => Core fucose. GDP-L-fucose + G00015 <=> GDP + Core fucose (R05988, EC 2.4.1.68). Catalysed by glycoprotein 6-alpha-L-fucosyltransferase: 132559188.
Core fucose => (Gal)2 (GlcNAc)4 (LFuc)1 (Man)3 (Asn)1. 2 UDP-D-galactose + Core fucose <=> 2 UDP + G00017 (R05989, EC 2.4.1.38). Catalysed by beta-1,4-galactosyltransferase 1: 132550831; beta-1,4-galactosyltransferase 3: 132550646.
(GlcNAc)4 (Man)3 (Asn)1 => (GlcNAc)4 (Man)3 (Xyl)1 (Asn)1. UDP-D-xylose + G00015 <=> UDP + G00179 (R06016, EC 2.4.2.38). Catalysed by glycoprotein 2-beta-D-xylosyltransferase: 132553315.
(GlcNAc)4 (Man)3 (Xyl)1 (Asn)1 => (GlcNAc)4 (LFuc)1 (Man)3 (Xyl)1 (Asn)1. GDP-L-fucose + G00179 <=> GDP + G13056 (R09318, EC 2.4.1.214). Catalysed by glycoprotein 3-alpha-L-fucosyltransferase: 132555247, 132558223.
(GlcNAc)3 (Man)3 (Asn)1 => (GlcNAc)3 (LFuc)1 (Man)3 (Asn)1. GDP-L-fucose + G00014 <=> GDP + G10770 (R09319, EC 2.4.1.68). Catalysed by glycoprotein 6-alpha-L-fucosyltransferase: 132559188.
(Gal)1 (GlcNAc)2 (LFuc)1 (Man)3 (Asn)1 => (Gal)1 (GlcNAc)2 (LFuc)2 (Man)3 (Asn)1. GDP-L-fucose + G13058 <=> GDP + G13059 (R09324, EC 2.4.1.-). Catalysed by alpha-1,3-fucosyltransferase: 132551641, 132555246.
(GlcNAc)3 (LFuc)1 (Man)3 (Asn)1 => (GlcNAc)3 (LFuc)2 (Man)3. GDP-L-fucose + G10770 <=> GDP + G05477 (R11318, EC 2.4.1.214). Catalysed by glycoprotein 3-alpha-L-fucosyltransferase: 132555247, 132558223.
UDP-N-acetyl-D-glucosamine + N-Acetyl-D-glucosaminyldiphosphodolichol <=> UDP + N,N'-Chitobiosyldiphosphodolichol (R05970, EC 2.4.1.141). Catalysed by beta-1,4-N-acetylglucosaminyltransferase: 132553676; beta-1,4-N-acetylglucosaminyltransferase: 132550990.
GDP-D-mannose + N,N'-Chitobiosyldiphosphodolichol <=> GDP + G00003 (R05972, EC 2.4.1.142). Catalysed by beta-1,4-mannosyltransferase: 132554526.
GDP-D-mannose + G00003 <=> GDP + G00004 (R05973, EC 2.4.1.132). Catalysed by alpha-1,3/alpha-1,6-mannosyltransferase: 132565725.
UDP-N-acetyl-D-glucosamine + G00015 <=> UDP + G00020 (R05987, EC 2.4.1.145). Catalysed by alpha-1,3-mannosylglycoprotein beta-1,4-N-acetylglucosaminyltransferase A/B: 132557172.
G00005 + GDP-D-mannose <=> G10526 + GDP (R06127, EC 2.4.1.131). Catalysed by alpha-1,2-mannosyltransferase: 132553138.
G10526 + GDP-D-mannose <=> G00006 + GDP (R06128, EC 2.4.1.131). Catalysed by alpha-1,2-mannosyltransferase: 132553138.
GDP-D-mannose + G00004 <=> GDP + G00005 (R06238, EC 2.4.1.257). Catalysed by alpha-1,3/alpha-1,6-mannosyltransferase: 132565725.
Dolichyl phosphate D-mannose + G00006 <=> Dolichyl phosphate + G10595 (R06258, EC 2.4.1.258). Catalysed by alpha-1,3-mannosyltransferase: 132564674.
Dolichyl phosphate D-mannose + G10596 <=> Dolichyl phosphate + G10597 (R06260, EC 2.4.1.260). Catalysed by alpha-1,6-mannosyltransferase: 132557929.
Dolichyl phosphate D-mannose + G10597 <=> Dolichyl phosphate + G00007 (R06261, EC 2.4.1.261). Catalysed by alpha-1,2-mannosyltransferase: 132561961.

[Interactions and regulation (reference wiring, genes placed by orthology)]
132549757 [MAN1B] is linked to 132559080 [MAN1A_C] (relation type not given).
132559080 [MAN1A_C] is linked to 132546343 [MGAT1] (relation type not given).
132546343 [MGAT1] is linked to 132543537 [MAN2] (relation type not given).
132543537 [MAN2] is linked to 132554057 [MGAT2] (relation type not given).
132554057 [MGAT2] is linked to 132553315 [XYLT] (relation type not given).
132553315 [XYLT] is linked to 132555247 [glycoprotein 3-alpha-L-fucosyltransferase]/132558223 [glycoprotein 3-alpha-L-fucosyltransferase] (relation type not given).
132555247 [glycoprotein 3-alpha-L-fucosyltransferase]/132558223 [glycoprotein 3-alpha-L-fucosyltransferase] is linked to 132565160 [HEXA_B] (relation type not given).

[Other genes on the map]
132553105: carbohydrate 4-sulfotransferase 8 [K09672; EC 2.8.2.-]
132544450: carbohydrate 4-sulfotransferase 9 [K09673; EC 2.8.2.-]
132565160: beta-hexosaminidase subunit beta-like [K12373; EC 3.2.1.52]
132563356: alpha-1,3-mannosyl-glycoprotein 4-beta-N-acetylglucosaminyltransferase C-like [K13748; EC 2.4.1.201, 2.4.1.145]
